A KEGG organism pathway
Organism: Galdieria sulphuraria (Eukaryotes > Plants > Red algae > Bangiophyceae)
Derived from the reference map by orthology, which does not show that the pathway is active here.

## Reaction sequence 1 (genes listed for only part of it)
Step 1: L-Tryptophan => L-Formylkynurenine. L-Tryptophan + Oxygen <=> L-Formylkynurenine (R00678, EC 1.13.11.11). Catalysed by tryptophan 2,3-dioxygenase: Gasu_36390.
Step 2: L-Formylkynurenine => L-Kynurenine. Reaction R01959. No gene is listed for this step.
Step 3: L-Kynurenine => 3-Hydroxy-L-kynurenine. L-Kynurenine + Oxygen + NADPH + H+ <=> 3-Hydroxy-L-kynurenine + NADP+ + H2O (R01960, EC 1.14.13.9). Catalysed by kynurenine 3-monooxygenase: Gasu_15330.
Step 4: 3-Hydroxy-L-kynurenine => 3-Hydroxyanthranilate. 3-Hydroxy-L-kynurenine + H2O <=> 3-Hydroxyanthranilate + L-Alanine (R02668, EC 3.7.1.3). Catalysed by kynureninase: Gasu_58770.
Step 5: 3-Hydroxyanthranilate => 2-Amino-3-carboxymuconate semialdehyde. 3-Hydroxyanthranilate + Oxygen <=> 2-Amino-3-carboxymuconate semialdehyde (R02665, EC 1.13.11.6). Catalysed by 3-hydroxyanthranilate 3,4-dioxygenase: Gasu_26800, Gasu_58760.
Step 6: 2-Amino-3-carboxymuconate semialdehyde => 2-Aminomuconate semialdehyde. Reaction R04323. No gene is listed for this step.
Step 7: 2-Aminomuconate semialdehyde => 2-Aminomuconate. Reaction R03889. No gene is listed for this step.

## Further reactions
  3-Hydroxyanthranilate => Cinnavalininate. 2 3-Hydroxyanthranilate + 4 Oxygen <=> Cinnavalininate + 2 Superoxide + 2 Hydrogen peroxide + 2 H+ (R02670, EC 1.11.1.6). Catalysed by catalase: Gasu_11340.
  Indole-3-acetaldehyde => Indole-3-acetate. Indole-3-acetaldehyde + NAD+ + H2O <=> Indole-3-acetate + NADH + H+ (R02678, EC 1.2.1.3). Catalysed by aldehyde dehydrogenase (NAD+): Gasu_19210, Gasu_27930, Gasu_63180; aldehyde dehydrogenase family 7 member A1: Gasu_48300.
  3-Indoleacetonitrile => Indole-3-acetate. 3-Indoleacetonitrile + 2 H2O <=> Indole-3-acetate + Ammonia (R03093, EC 3.5.5.1). Catalysed by nitrilase: Gasu_48390.
  L-Formylkynurenine => Formylanthranilate. L-Formylkynurenine + H2O <=> Formylanthranilate + L-Alanine (R03936, EC 3.7.1.3). Catalysed by kynureninase: Gasu_58770.
  L-Kynurenine => Anthranilate. L-Kynurenine + H2O <=> Anthranilate + L-Alanine (R00987, EC 3.7.1.3). Catalysed by kynureninase: Gasu_58770.
  L-Kynurenine => 4-(2-Aminophenyl)-2,4-dioxobutanoate. L-Kynurenine + 2-Oxoglutarate <=> 4-(2-Aminophenyl)-2,4-dioxobutanoate + L-Glutamate (R01956, EC 2.6.1.7). Catalysed by kynurenine---oxoglutarate transaminase / cysteine-S-conjugate beta-lyase / glutamine---phenylpyruvate transaminase: Gasu_10540.
  3-Hydroxy-L-kynurenine => 4-(2-Amino-3-hydroxyphenyl)-2,4-dioxobutanoate. 3-Hydroxy-L-kynurenine + 2-Oxoglutarate <=> 4-(2-Amino-3-hydroxyphenyl)-2,4-dioxobutanoate + L-Glutamate (R04171, EC 2.6.1.7). Catalysed by kynurenine---oxoglutarate transaminase / cysteine-S-conjugate beta-lyase / glutamine---phenylpyruvate transaminase: Gasu_10540.
  2-Oxoadipate => Glutaryl-CoA. 2-Oxoadipate + CoA + NAD+ <=> Glutaryl-CoA + CO2 + NADH + H+ (R01933, EC 1.2.1.-). Catalysed by dihydrolipoyl dehydrogenase: Gasu_15110, Gasu_58060; 2-oxoglutarate dehydrogenase E2 component (dihydrolipoamide succinyltransferase): Gasu_32380.
  Glutaryl-CoA => Crotonoyl-CoA. Glutaryl-CoA + Electron-transferring flavoprotein <=> Crotonoyl-CoA + Reduced electron-transferring flavoprotein + CO2 (R02488, EC 1.3.8.6). Catalysed by glutaryl-CoA dehydrogenase: Gasu_45590.
  Acetoacetyl-CoA => Acetyl-CoA. 2 Acetyl-CoA <=> CoA + Acetoacetyl-CoA (R00238, EC 2.3.1.9). Catalysed by acetyl-CoA C-acetyltransferase: Gasu_26380, Gasu_55920.
  5-Hydroxyindoleacetaldehyde => 5-Hydroxyindoleacetate. 5-Hydroxyindoleacetaldehyde + NAD+ + H2O <=> 5-Hydroxyindoleacetate + H+ + NADH (R04903, EC 1.2.1.3). Catalysed by aldehyde dehydrogenase (NAD+): Gasu_19210, Gasu_27930, Gasu_63180; aldehyde dehydrogenase family 7 member A1: Gasu_48300.

This pathway is Tryptophan metabolism - Galdieria sulphuraria.
KEGG pathway gsl00380
Class: Metabolism > Amino acid metabolism
